A KEGG organism pathway
Organism: Rickettsia bellii RML369-C (Prokaryotes > Bacteria > Alphaproteobacteria > Rickettsia)
The steps and any description are KEGG's general ones. This genome's genes are matched to them by orthology.

[Genes]
* tolC (RBE_0234): Type I secretion outer membrane protein TolC [K12340]
* secD (RBE_0700): Protein-export membrane protein secD [K03072]
* secF (RBE_1184): Protein-export membrane protein secF [K03074]
* secE (RBE_1159): Preprotein translocase SecE subunit [K03073]
* secG (RBE_1346): Protein-export membrane protein secG [K03075]
* secY (RBE_1042): Preprotein translocase secY subunit [K03076]
* yajC (RBE_0701): Preprotein translocase YajC subunit [K03210]
* yidC (RBE_0011): Preprotein translocase subunit YidC [K03217]
* secA (RBE_0897): Preprotein translocase secA subunit [K03070; EC 7.4.2.8]
* ftsY (RBE_0028): Signal recognition particle-docking protein FtsY [K03110]
* secB (RBE_1296): Protein-export protein secB [K03071]
* ffh (RBE_1147): Signal recognition particle protein [K03106; EC 3.6.5.4]
* tatA (RBE_1410): Twin-arginine translocation protein TatA [K03116]
* tatC (RBE_0078): Sec-independent protein translocase protein TatC [K03118]
* virB3 (RBE_1275): VirB3 [K03198]
* virB9-1 (RBE_1012): VirB9 [K03204]
* virB9-2 (RBE_1015): VirB9 [K03204]
* virB6-5 (RBE_1261): VirB6 [K03201]
* virB6-4 (RBE_1262): VirB6 [K03201]
* virB6-3 (RBE_1263): VirB6 [K03201]
* virB6-2 (RBE_1264): VirB6 [K03201]
* virB6-1 (RBE_1265): VirB6 [K03201]
* virB8-1 (RBE_1013): VirB8 [K03203]
* virB8-2 (RBE_1014): VirB8 [K03203]
* virB10 (RBE_1016): VirB10 [K03195]
* virB4-1 (RBE_1266): VirB4 [K03199; EC 7.4.2.8]
* virB4-2 (RBE_0080): VirB4 [K03199; EC 7.4.2.8]
* virB11 (RBE_1017): VirB11 [K03196; EC 7.4.2.8]
* virD4 (RBE_1018): VirD4 [K03205; EC 7.4.2.8]

This pathway is Bacterial secretion system - Rickettsia bellii RML369-C.
KEGG pathway rbe03070
Class: Environmental Information Processing > Membrane transport
